Menaquinone biosynthesis in Pelagimonas phthalicica

Class: Quinol/quinone metabolism. Proteins placed by automatic annotation (unreviewed entries).

Sub-pathway: menaquinol from 1,4-dihydroxy-2-naphthoate
Step 2 of 2: demethylmenaquinone methyltransferase (EC 2.1.1.163); 2-methoxy-6-polyprenyl-1,4-benzoquinol methylase (EC 2.1.1.201). Genes: ubiE (TRP8649_00189, A0A238J8C7)
  a 2-demethylmenaquinol + S-adenosyl-L-methionine = a menaquinol + S-adenosyl-L-homocysteine + H(+) [RHEA:42640]
  a 2-methoxy-6-(all-trans-polyprenyl)benzene-1,4-diol + S-adenosyl-L-methionine = a 5-methoxy-2-methyl-3-(all-trans-polyprenyl)benzene-1,4-diol + S-adenosyl-L-homocysteine + H(+) [RHEA:28286]
